# LOC107431648 targets

Organism: Ziziphus jujuba
Source: PlantRegMap
Method: promoter motif matches that lie in conserved elements or pass the FunTFBS conservation filter

Targets with a functional binding site (FunTFBS) (20):
LOC107403546, LOC107403851, LOC107403930, LOC107404856, LOC107410820, LOC107410940, LOC107411694, LOC107411695, LOC107413529, LOC107416112, LOC107417637, LOC107426731, LOC107427870, LOC107429130, LOC107429508, LOC107429822, LOC107429870, LOC107430812, LOC107432904, LOC107435438

Targets with a motif in a conserved element (83):
LOC107403622, LOC107404534, LOC107404806, LOC107404841, LOC107405039, LOC107405397, LOC107405662, LOC107406382, LOC107406383, LOC107406551, LOC107406777, LOC107407100, LOC107407240, LOC107410467, LOC107411161, LOC107411454, LOC107411477, LOC107411587, LOC107412106, LOC107412499, LOC107412509, LOC107413196, LOC107413431, LOC107413457, LOC107413509,
LOC107413573, LOC107414211, LOC107414230, LOC107414306, LOC107414457, LOC107415370, LOC107415829, LOC107416009, LOC107416986, LOC107418415, LOC107418964, LOC107418966, LOC107419264, LOC107419736, LOC107419742, LOC107420051, LOC107420159, LOC107420332, LOC107420419, LOC107420489, LOC107420499, LOC107423081, LOC107423108, LOC107423321, LOC107423735,
LOC107424036, LOC107424460, LOC107424492, LOC107425248, LOC107425783, LOC107426501, LOC107426553, LOC107426643, LOC107426645, LOC107426653, LOC107426880, LOC107427523, LOC107427963, LOC107428010, LOC107428087, LOC107428168, LOC107428834, LOC107429964, LOC107430261, LOC107430696, LOC107430754, LOC107431053, LOC107431411, LOC107431957, LOC107432457,
LOC107432780, LOC107433032, LOC107433588, LOC107434136, LOC107434162, LOC107434908, LOC107435328, LOC107435422

Product: heat stress transcription factor B-3
